# Drug metabolism - cytochrome P450 - Capra hircus (goat)
KEGG pathway chx00982
Organism: Capra hircus (goat) (Eukaryotes > Animals > Mammals > Artiodactyla)
The steps and any description are KEGG's general ones. This genome's genes are matched to them by orthology.
Class: Metabolism > Xenobiotics biodegradation and metabolism

## Reactions
  Morphine (BAN) => Morphine-3-glucuronide. Morphine + UDP-glucuronate <=> Morphine-3-glucuronide + UDP (R08262, EC 2.4.1.17). Catalysed by glucuronosyltransferase: 102168522, 102168532, 102171967, 102172432, 102173083, 102173552, 102173709, 102175204, 102175670, 102183140, 102186850, 102190288, 106501841, 106503958, 108633190, 108633246, 108635036, 108635048, 108635495, 108635540.
  Morphine (BAN) => Morphine-6-glucuronide. Morphine + UDP-glucuronate <=> Morphine-6-glucuronide + UDP (R08263, EC 2.4.1.17). Catalysed by glucuronosyltransferase: 102168522, 102168532, 102171967, 102172432, 102173083, 102173552, 102173709, 102175204, 102175670, 102183140, 102186850, 102190288, 106501841, 106503958, 108633190, 108633246, 108635036, 108635048, 108635495, 108635540.
  Codeine (USP) => Codeine-6-glucuronide. UDP-glucuronate + Codeine <=> UDP + Codeine-6-glucuronide (R08261, EC 2.4.1.17). Catalysed by glucuronosyltransferase: 102168522, 102168532, 102171967, 102172432, 102173083, 102173552, 102173709, 102175204, 102175670, 102183140, 102186850, 102190288, 106501841, 106503958, 108633190, 108633246, 108635036, 108635048, 108635495, 108635540.
  Tamoxifen (INN) => Tamoxifen N-oxide. Tamoxifen + Oxygen + NADPH + H+ <=> Tamoxifen N-oxide + NADP+ + H2O (R08266, EC 1.14.13.8). Catalysed by dimethylaniline monooxygenase (N-oxide forming) / hypotaurine monooxygenase: 102173111, 102173405, FMO2 (102173676), FMO1 (102173956), FMO4 (102174233), 102174448, FMO5 (102191095), 108635070.
  Aldophosphamide => 4-Glutathionyl cyclophosphamide. Aldophosphamide + Glutathione <=> 4-Glutathionyl cyclophosphamide + H2O (R08280, EC 2.5.1.18). Catalysed by glutathione S-transferase: MGST3 (100860758), 100861222, 102173702, 102174170, 102174444, 102174708, 102175171, 102178383, 102179973, MGST2 (102185021), 102185621, GSTM3 (102188913), 102189370, 102189813, 102190016, 102190481, GSTO2 (102190488), 106503993, 108633298, MGST1 (108636034), 108637838; prostaglandin-H2 D-isomerase / glutathione transferase: HPGDS (102191223); glutathione S-transferase kappa 1: GSTK1 (102182665); glutathione S-transferase P: 100861197, 102184041.
  Aldophosphamide => Alcophosphamide. Aldophosphamide + NADH + H+ <=> Alcophosphamide + NAD+ (R08281, EC 1.1.1.1). Catalysed by S-(hydroxymethyl)glutathione dehydrogenase / alcohol dehydrogenase: 102186197; alcohol dehydrogenase 1/7: ADH7 (102180835), 102181105; alcohol dehydrogenase 6: 102177153, 102183581; alcohol dehydrogenase 4: 102173738, 102176872.
  Aldophosphamide => Carboxyphosphamide. Aldophosphamide + NAD+ + H2O <=> Carboxyphosphamide + NADH + H+ (R08282, EC 1.2.1.5). Catalysed by aldehyde dehydrogenase (NAD(P)+): ALDH3A1 (102179701), 102185156, ALDH3B1 (102185988).
  Aldophosphamide => Carboxyphosphamide. Aldophosphamide + NADP+ + H2O <=> Carboxyphosphamide + NADPH + H+ (R08283, EC 1.2.1.5). Catalysed by aldehyde dehydrogenase (NAD(P)+): ALDH3A1, 102185156, ALDH3B1.
  Lidocaine (JP19/USP/INN) => Monoethylglycinexylidide. Lidocaine <=> Monoethylglycinexylidide (R08293, EC 1.14.14.1). Catalysed by cytochrome P450 family 1 subfamily A2: CYP1A2 (102170554).
  Lidocaine (JP19/USP/INN) => 3-Hydroxylidocaine. Lidocaine + NADPH + Oxygen + H+ <=> 3-Hydroxylidocaine + NADP+ + H2O (R08294, EC 1.14.14.1). Catalysed by cytochrome P450 family 1 subfamily A2: CYP1A2.
  Felbamate (USPINN) => p-Hydroxyfelbamate. Felbamate + NADPH + H+ + Oxygen <=> p-Hydroxyfelbamate + NADP+ + H2O (R08303, EC 1.14.14.-). Catalysed by cytochrome P450 family 2 subfamily E1: CYP2E1 (102182294).
  Felbamate (USPINN) => 2-Hydroxyfelbamate. Felbamate + NADPH + H+ + Oxygen <=> 2-Hydroxyfelbamate + NADP+ + H2O (R08304, EC 1.14.14.-). Catalysed by cytochrome P450 family 2 subfamily E1: CYP2E1.
  2-Phenyl-1,3-propanediol monocarbamate => 3-Carbamoyl-2-phenylpropionaldehyde. 2-Phenyl-1,3-propanediol monocarbamate + NAD+ <=> 3-Carbamoyl-2-phenylpropionaldehyde + NADH + H+ (R08306, EC 1.1.1.1). Catalysed by S-(hydroxymethyl)glutathione dehydrogenase / alcohol dehydrogenase: 102186197; alcohol dehydrogenase 1/7: ADH7, 102181105; alcohol dehydrogenase 6: 102177153, 102183581; alcohol dehydrogenase 4: 102173738, 102176872.
  3-Carbamoyl-2-phenylpropionaldehyde => 3-Carbamoyl-2-phenylpropionic acid. 3-Carbamoyl-2-phenylpropionaldehyde + NAD+ + H2O <=> 3-Carbamoyl-2-phenylpropionic acid + NADH + H+ (R08307, EC 1.2.1.5). Catalysed by aldehyde dehydrogenase (NAD(P)+): ALDH3A1, 102185156, ALDH3B1.
  4-Hydroxy-5-phenyltetrahydro-1,3-oxazin-2-one => 5-Phenyl-1,3-oxazinane-2,4-dione. 4-Hydroxy-5-phenyltetrahydro-1,3-oxazin-2-one + NAD+ <=> 5-Phenyl-1,3-oxazinane-2,4-dione + NADH + H+ (R08310, EC 1.1.1.1). Catalysed by S-(hydroxymethyl)glutathione dehydrogenase / alcohol dehydrogenase: 102186197; alcohol dehydrogenase 1/7: ADH7, 102181105; alcohol dehydrogenase 6: 102177153, 102183581; alcohol dehydrogenase 4: 102173738, 102176872.
  Didemethylcitalopram => Citalopram aldehyde. Didemethylcitalopram + H2O + Oxygen <=> Citalopram aldehyde + Ammonia + Hydrogen peroxide (R08348, EC 1.4.3.4). Catalysed by monoamine oxidase: MAOA (102169371), 102180115, 108633215.
  Citalopram aldehyde => Citalopram propionic acid. Citalopram aldehyde + H2O + Oxygen <=> Citalopram propionic acid + Hydrogen peroxide (R08349, EC 1.2.3.1). Catalysed by aldehyde oxidase: 102171556, 102187632, 102188176.
  Demethylcitalopram => Citalopram aldehyde. Demethylcitalopram + Oxygen + H2O <=> Citalopram aldehyde + Methylamine + Hydrogen peroxide (R08347, EC 1.4.3.4). Catalysed by monoamine oxidase: MAOA, 102180115, 108633215.
  Citalopram (USP/INN) => Citalopram aldehyde. Citalopram + Oxygen + H2O <=> Citalopram aldehyde + Dimethylamine + Hydrogen peroxide (R08346, EC 1.4.3.4). Catalysed by monoamine oxidase: MAOA, 102180115, 108633215.
